L-arginine biosynthesis I (via L-ornithine)

Organism: Salvia miltiorrhiza Bunge
Source: RedsageCyc enzyme list, placed on PMN pathways by enzyme name (computationally predicted pathway/genome database)

Reactions in order:
1. 2 ATP + L-glutamine + hydrogen carbonate + H2O => L-glutamate + carbamoyl phosphate + 2 ADP + phosphate + 2 H+ (EC 6.3.5.5; CARBPSYN-RXN)
   enzyme: carbamoyl phosphate synthetase, encoded by SMIL_00016639
[L-ornithine biosynthesis I]
2. acetyl-CoA + L-glutamate => N-acetyl-L-glutamate + coenzyme A + H+ (EC 2.3.1.1; N-ACETYLTRANSFER-RXN)
   enzyme: N-acetylglutamate synthase, encoded by SMIL_00026983, SMIL_00030102, SMIL_00012051, SMIL_00002808, SMIL_00020703, SMIL_00005800
3. N-acetyl-L-glutamate + ATP => N-acetylglutamyl-phosphate + ADP (EC 2.7.2.8; ACETYLGLUTKIN-RXN)
   enzyme: acetylglutamate kinase, encoded by SMIL_00007498
4. H+ + N-acetylglutamyl-phosphate + NADPH => N-acetyl-L-glutamate 5-semialdehyde + NADP+ + phosphate (EC 1.2.1.38; N-ACETYLGLUTPREDUCT-RXN)
   enzyme: N-acetylglutamylphosphate reductase, encoded by SMIL_00002430
5. L-glutamate + N-acetyl-L-glutamate 5-semialdehyde <=> N-acetyl-L-ornithine + 2-oxoglutarate (EC 2.6.1.11; ACETYLORNTRANSAM-RXN)
   enzyme: N-acetylornithine aminotransferase, encoded by SMIL_00021122
6. N-acetyl-L-ornithine + H2O => L-ornithine + acetate (EC 3.5.1.16; ACETYLORNDEACET-RXN)
   enzyme: acetylornithine deacetylase, encoded by SMIL_00005610
7. L-ornithine + carbamoyl phosphate <=> H+ + L-citrulline + phosphate (EC 2.1.3.3; ORNCARBAMTRANSFER-RXN)
   enzyme: ornithine carbamoyltransferase, encoded by SMIL_00008342, SMIL_00018980
   follows step 1
8. L-aspartate + L-citrulline + ATP => H+ + L-arginino-succinate + diphosphate + AMP (EC 6.3.4.5; ARGSUCCINSYN-RXN)
   enzyme: argininosuccinate synthase, encoded by SMIL_00024963, SMIL_00007503
9. L-arginino-succinate => L-arginine + fumarate (EC 4.3.2.1; ARGSUCCINLYA-RXN)
   enzyme: argininosuccinate lyase, encoded by SMIL_00000391

Genes (16): SMIL_00016639, SMIL_00026983, SMIL_00030102, SMIL_00012051, SMIL_00002808, SMIL_00020703, SMIL_00005800, SMIL_00007498, SMIL_00002430, SMIL_00021122, SMIL_00005610, SMIL_00008342, SMIL_00018980, SMIL_00024963, SMIL_00007503, SMIL_00000391

Identifier: ARGSYN-PWY
Pathway class: L-arginine Biosynthesis
Sub-pathways: L-ornithine biosynthesis I
Linked pathways: L-glutamate -> L-glutamate Biosynthesis; L-aspartate -> L-aspartate biosynthesis
Evidence in the reference record: computational

Summary (from the reference record of this pathway):
In bacteria, fungi and plants, arginine is synthesized from ornithine. Ornithine can be formed either from the liner pathway (depicted here), or from the cyclic pathway (arginine biosynthesis II (acetyl cycle)). In the linear pathway, acetylornithine deacetylase (NAOD) is required for releasing ornithine from acetylornithine. NAOD activity has not been reported in plants. In the cyclic pathway, acetylornithine:N-acetylglutamate actyltransferase is required for releasing ornithine from acetylornithine. Arabidopsis homologs have been identified for catalyzing each of the steps in arginine biosynthesis. Yet, none has been demonstrated with enzyme activity experimentally.
